Organism: Glareola pratincola. Proteins placed by automatic annotation (unreviewed entries).

Member: 3-hydroxyisobutyryl-CoA hydrolase (EC 3.1.2.4). Genes: Hibch (GLAPRA_R00727, A0A7L4M6S0)
  3-hydroxy-2-methylpropanoyl-CoA + H2O = 3-hydroxy-2-methylpropanoate + CoA + H(+) [RHEA:20888]

Pathway: L-valine degradation (amino-acid degradation) in Glareola pratincola.
